Organism: Hyaloperonospora arabidopsidis Emoy2. Proteins placed by automatic annotation (unreviewed entries).

Sub-pathway: CTP from cytidine
Step 1 of 3: uridine/cytidine kinase (EC 2.7.1.48). Genes: HpaG810365 (M4BV25)
  uridine + ATP = UMP + ADP + H(+) [RHEA:16825]
  cytidine + ATP = CMP + ADP + H(+) [RHEA:24674]

Pathway: CTP biosynthesis via salvage pathway (pyrimidine metabolism) in Hyaloperonospora arabidopsidis Emoy2.
